Organism: Mycolicibacterium hassiacum DSM 44199. Proteins placed by automatic annotation (unreviewed entries).

Member: enoyl-CoA hydratase (EC 4.2.1.17). Genes: C731_0694 (K5BH17)
  a (3S)-3-hydroxyacyl-CoA = a (2E)-enoyl-CoA + H2O [RHEA:16105]
  a 4-saturated-(3S)-3-hydroxyacyl-CoA = a (3E)-enoyl-CoA + H2O [RHEA:20724]
Member: 3-hydroxyacyl-CoA dehydrogenase (EC 1.1.1.35). Genes: C731_3664 (K5BDG1)
  a (3S)-3-hydroxyacyl-CoA + NAD(+) = a 3-oxoacyl-CoA + NADH + H(+) [RHEA:22432]
Other members. Genes: C731_4080 (K5BAB3)

Pathway: fatty acid beta-oxidation (lipid metabolism) in Mycolicibacterium hassiacum DSM 44199.
